Organism: Exophiala xenobiotica. Proteins placed by automatic annotation (unreviewed entries).

Member: tRNA carboxymethyluridine synthase (EC 2.3.1.311). Genes: PV05_10889 (A0A0D2E350)
  uridine(34) in tRNA + acetyl-CoA + S-adenosyl-L-methionine + H2O = 5-(carboxymethyl)uridine(34) in tRNA + 5'-deoxyadenosine + L-methionine + CoA + 2 H(+) [RHEA:61020]
Other members. Genes: PV05_10516 (A0A0D2BHR0), URM1 (PV05_06014, A0A0D2BYH5), PV05_08380 (A0A0D2CRX3), PV05_06015 (A0A0D2D573), NCS2 (PV05_00549, A0A0D2DDC7), NCS6 (PV05_11320, A0A0D2E2F9), PV05_11964 (A0A0D2E6I6), PV05_00777 (A0A0D2F0X9)

Pathway: 5-methoxycarbonylmethyl-2-thiouridine-tRNA biosynthesis (trna modification) in Exophiala xenobiotica.
